A KEGG organism pathway
Organism: Sphingomonas lutea (Prokaryotes > Bacteria > Alphaproteobacteria > Sphingomonas)
Derived from the reference map by orthology, which does not show that the pathway is active here.
Only part of this genome's gene assignments is listed here.

Reaction sequence 1
(1) D-Glucose 1-phosphate => dTDP-glucose. dTTP + D-Glucose 1-phosphate <=> Diphosphate + dTDP-glucose (R02328, EC 2.7.7.24). Catalysed by glucose-1-phosphate thymidylyltransferase: rfbA (H9L13_06460).
(2) dTDP-glucose => dTDP-4-oxo-6-deoxy-D-glucose. dTDP-glucose <=> dTDP-4-oxo-6-deoxy-D-glucose + H2O (R06513, EC 4.2.1.46). Catalysed by dTDP-glucose 4,6-dehydratase: rfbB (H9L13_06470).
(3) dTDP-4-oxo-6-deoxy-D-glucose <=> dTDP-4-dehydro-beta-L-rhamnose (R06514, EC 5.1.3.13). Catalysed by dTDP-4-dehydrorhamnose 3,5-epimerase: rfbC (H9L13_06465).
(4) dTDP-4-dehydro-beta-L-rhamnose => dTDP-L-rhamnose. dTDP-L-rhamnose + NADP+ <=> dTDP-4-dehydro-beta-L-rhamnose + NADPH + H+ (R02777, EC 1.1.1.133). Catalysed by dTDP-4-dehydrorhamnose reductase: rfbD (H9L13_06475).

Name of this pathway: Polyketide sugar unit biosynthesis - Sphingomonas lutea
KEGG pathway slut00523
Class: Metabolism > Metabolism of terpenoids and polyketides

Modules complete in this genome
- dTDP-L-Rha biosynthesis, Glc-1P => dTDP-L-Rha (M00793)
